IMP biosynthesis via de novo pathway in Paeniglutamicibacter gangotriensis Lz1y

Class: Purine metabolism. Proteins placed by automatic annotation (unreviewed entries).

Sub-pathway: IMP from 5-formamido-1-(5-phospho-D-ribosyl)imidazole-4-carboxamide
Step 1 of 1: IMP cyclohydrolase (EC 3.5.4.10); phosphoribosylaminoimidazolecarboxamide formyltransferase (EC 2.1.2.3). Genes: purH (ADIAG_01514, M7NLV7)
  IMP + H2O = 5-formamido-1-(5-phospho-D-ribosyl)imidazole-4-carboxamide [RHEA:18445]
  (6R)-10-formyltetrahydrofolate + 5-amino-1-(5-phospho-beta-D-ribosyl)imidazole-4-carboxamide = 5-formamido-1-(5-phospho-D-ribosyl)imidazole-4-carboxamide + (6S)-5,6,7,8-tetrahydrofolate [RHEA:22192]

Sub-pathway: N(1)-(5-phospho-D-ribosyl)glycinamide from 5-phospho-alpha-D-ribose 1-diphosphate
Step 1 of 2: amidophosphoribosyltransferase (EC 2.4.2.14). Genes: purF (ADIAG_01617, M7NAP6)
  5-phospho-beta-D-ribosylamine + L-glutamate + diphosphate = 5-phospho-alpha-D-ribose 1-diphosphate + L-glutamine + H2O [RHEA:14905]
Step 2 of 2: phosphoribosylamine--glycine ligase (EC 6.3.4.13). Genes: purD (ADIAG_01622, M7NAP9)
  5-phospho-beta-D-ribosylamine + glycine + ATP = N(1)-(5-phospho-beta-D-ribosyl)glycinamide + ADP + phosphate + H(+) [RHEA:17453]

Sub-pathway: N(2)-formyl-N(1)-(5-phospho-D-ribosyl)glycinamide from N(1)-(5-phospho-D-ribosyl)glycinamide (10-formyl THF route)
Step 1 of 1: phosphoribosylglycinamide formyltransferase 1 (EC 2.1.2.2). Genes: purN (ADIAG_02907, M7N850)
  N(1)-(5-phospho-beta-D-ribosyl)glycinamide + (6R)-10-formyltetrahydrofolate = N(2)-formyl-N(1)-(5-phospho-beta-D-ribosyl)glycinamide + (6S)-5,6,7,8-tetrahydrofolate + H(+) [RHEA:15053]

Sub-pathway: 5-amino-1-(5-phospho-D-ribosyl)imidazole from N(2)-formyl-N(1)-(5-phospho-D-ribosyl)glycinamide
Step 1 of 2: phosphoribosylformylglycinamidine synthase (EC 6.3.5.3). Genes: purL (ADIAG_03701, M7MPI4), purS (ADIAG_03699, M7NED7)
  N(2)-formyl-N(1)-(5-phospho-beta-D-ribosyl)glycinamide + L-glutamine + ATP + H2O = 2-formamido-N(1)-(5-O-phospho-beta-D-ribosyl)acetamidine + L-glutamate + ADP + phosphate + H(+) [RHEA:17129]
Step 1 of 2: phosphoribosylformylglycinamidine synthase (EC 6.3.5.3); glutaminase (EC 3.5.1.2). Genes: purQ (ADIAG_03700, M7N517)
  N(2)-formyl-N(1)-(5-phospho-beta-D-ribosyl)glycinamide + L-glutamine + ATP + H2O = 2-formamido-N(1)-(5-O-phospho-beta-D-ribosyl)acetamidine + L-glutamate + ADP + phosphate + H(+) [RHEA:17129]
  L-glutamine + H2O = L-glutamate + NH4(+) [RHEA:15889]
Step 2 of 2: phosphoribosylformylglycinamidine cyclo-ligase (EC 6.3.3.1). Genes: purM (ADIAG_01616, M7NK04)
  2-formamido-N(1)-(5-O-phospho-beta-D-ribosyl)acetamidine + ATP = 5-amino-1-(5-phospho-beta-D-ribosyl)imidazole + ADP + phosphate + H(+) [RHEA:23032]

Sub-pathway: 5-amino-1-(5-phospho-D-ribosyl)imidazole-4-carboxylate from 5-amino-1-(5-phospho-D-ribosyl)imidazole (N5-CAIR route)
Step 1 of 2: 5-(carboxyamino)imidazole ribonucleotide synthase (EC 6.3.4.18). Genes: purK (ADIAG_01407, M7MSM9)
  5-amino-1-(5-phospho-beta-D-ribosyl)imidazole + hydrogencarbonate + ATP = 5-carboxyamino-1-(5-phospho-D-ribosyl)imidazole + ADP + phosphate + 2 H(+) [RHEA:19317]
Step 2 of 2: 5-(carboxyamino)imidazole ribonucleotide mutase (EC 5.4.99.18). Genes: purE (ADIAG_01408, M7NLK9)
  5-carboxyamino-1-(5-phospho-D-ribosyl)imidazole + H(+) = 5-amino-1-(5-phospho-D-ribosyl)imidazole-4-carboxylate [RHEA:13193]

Sub-pathway: 5-amino-1-(5-phospho-D-ribosyl)imidazole-4-carboxamide from 5-amino-1-(5-phospho-D-ribosyl)imidazole-4-carboxylate
Step 1 of 2: phosphoribosylaminoimidazolesuccinocarboxamide synthase (EC 6.3.2.6). Genes: purC (ADIAG_01623, M7MVC4)
  5-amino-1-(5-phospho-D-ribosyl)imidazole-4-carboxylate + L-aspartate + ATP = (2S)-2-[5-amino-1-(5-phospho-beta-D-ribosyl)imidazole-4-carboxamido]succinate + ADP + phosphate + 2 H(+) [RHEA:22628]
Step 2 of 2: adenylosuccinate lyase (EC 4.3.2.2). Genes: purB (ADIAG_00584, M7MZV0)
  N(6)-(1,2-dicarboxyethyl)-AMP = fumarate + AMP [RHEA:16853]
  (2S)-2-[5-amino-1-(5-phospho-beta-D-ribosyl)imidazole-4-carboxamido]succinate = 5-amino-1-(5-phospho-beta-D-ribosyl)imidazole-4-carboxamide + fumarate [RHEA:23920]

Sub-pathway: formate from 10-formyl-5,6,7,8-tetrahydrofolate
Step 1 of 1: formyltetrahydrofolate deformylase (EC 3.5.1.10). Genes: purU_4 (ADIAG_03235, M7MR77), purU_3 (ADIAG_02779, M7MS40), purU_2 (ADIAG_01491, M7MX15), purU_1 (ADIAG_00378, M7MZJ6)
  (6R)-10-formyltetrahydrofolate + H2O = (6S)-5,6,7,8-tetrahydrofolate + formate + H(+) [RHEA:19833]
